One subsystem of AGORA2 Streptococcus gordonii str Challis substr CH1, a genome-scale metabolic model of Streptococcus gordonii str Challis substr CH1, version 2.01: 12 reactions and 15 genes.

1. 5-Hydroxy-L-Tryptophan Decarboxy-Lyase, EC 4.1.1.28
   5-hydroxy-L-tryptophan + H+ -> CO2 + Serotonin  (cytosol)
   Genes: g.1638.peg.1190
   MetaNetX MNXR95078

2. 5-Hydroxykynurenamine Decarboxy-Lyase, EC 4.1.1.28
   5-hydroxykynurenine + H+ -> 5-Hydroxykynurenamine + CO2  (cytosol)
   Genes: g.1638.peg.1190
   MetaNetX MNXR279

3. anthranilate synthase, EC 4.1.3.27
   chorismate + L-glutamine -> anthranilate + L-glutamate + H+ + Pyruvate  (cytosol)
   Genes: 467705.9.646_1.peg
   MetaNetX MNXR32743

4. anthranilate phosphoribosyltransferase, EC 2.4.2.18
   anthranilate + 5-Phospho-alpha-D-ribose 1-diphosphate -> Diphosphate + N-(5-Phospho-D-ribosyl)anthranilate  (cytosol)
   Genes: 467705.9.648_5.peg
   MetaNetX MNXR68365

5. phosphoribosylanthranilate isomerase, EC 5.3.1.24
   N-(5-Phospho-D-ribosyl)anthranilate <-> 1-(2-Carboxyphenylamino)-1-deoxy-D-ribulose 5-phosphate  (cytosol)
   Genes: 467705.9.650_6.peg
   MetaNetX MNXR4422

6. indole-3-glycerol-phosphate synthase, EC 4.1.1.48
   1-(2-Carboxyphenylamino)-1-deoxy-D-ribulose 5-phosphate + H+ -> C-(3-Indolyl)-glycerol 3-phosphate + CO2 + H2O  (cytosol)
   Genes: 467705.9.649_9.peg
   MetaNetX MNXR3091

7. tryptophan synthase (indoleglycerol phosphate), EC 4.2.1.20
   C-(3-Indolyl)-glycerol 3-phosphate + L-serine -> Glyceraldehyde 3-phosphate + H2O + L-tryptophan  (cytosol)
   Genes: 467705.9.428_10.peg or 467705.9.645_12.peg or 467705.9.651_11.peg or 467705.9.652_10.peg
   MetaNetX MNXR7565

8. L-Tryptophan Decarboxy-Lyase, EC 4.1.1.28
   H+ + L-tryptophan -> CO2 + Tryptamine  (cytosol)
   Genes: g.1638.peg.1190
   Rhea 30342; KEGG R00685; MetaNetX MNXR101250

9. tryptophan transaminase, EC 2.6.1.27
   2-Oxoglutarate + L-tryptophan <-> L-glutamate + Indolepyruvate  (cytosol)
   Genes: 467705.9.peg.1388

10. tryptophan synthase (indoleglycerol phosphate), EC 4.1.2.8, 4.2.1.20
   C-(3-Indolyl)-glycerol 3-phosphate -> Glyceraldehyde 3-phosphate + Indole  (cytosol)
   Genes: 467705.8.peg.421 or 467705.8.peg.639 or 467705.8.peg.640

11. tryptophan synthase (indole), EC 4.2.1.122, 4.2.1.20
   Indole + L-serine -> H2O + L-tryptophan  (cytosol)
   Genes: 467705.8.peg.421 or 467705.8.peg.639 or 467705.8.peg.640

12. anthranilate synthase 2, EC 4.1.3.27
   chorismate + Ammonium -> anthranilate + H2O + H+ + Pyruvate  (cytosol)
   Genes: 467705.8.peg.634 or 467705.8.peg.635
   MetaNetX MNXR81688

Genes: g.1638.peg.1190, 467705.9.648_5.peg, 467705.9.646_1.peg, 467705.8.peg.634, 467705.8.peg.635, 467705.9.649_9.peg, 467705.9.650_6.peg, 467705.9.428_10.peg, 467705.9.645_12.peg, 467705.9.651_11.peg, 467705.9.652_10.peg, 467705.8.peg.421, 467705.8.peg.639, 467705.8.peg.640, 467705.9.peg.1388

Subsystem: Tryptophan metabolism